Organism: Acidovorax temperans. Proteins placed by automatic annotation (unreviewed entries).

Sub-pathway: glycine from L-serine
Step 1 of 1: glycine hydroxymethyltransferase (EC 2.1.2.1). Genes: glyA (RP29_19465, A0A0D7K4H1)
  (6R)-5,10-methylene-5,6,7,8-tetrahydrofolate + glycine + H2O = (6S)-5,6,7,8-tetrahydrofolate + L-serine [RHEA:15481]

Pathway: glycine biosynthesis (amino-acid biosynthesis) in Acidovorax temperans.
